Organism: Eutrema salsugineum
Source: PlantRegMap
Method: promoter scan with the factor's binding motif, no further support

Genes with the motif in their promoter (154):
Thhalv10002371m.g, Thhalv10028125m.g, Thhalv10002368m.g, Thhalv10017178m.g, Thhalv10023007m.g, Thhalv10009605m.g, Thhalv10025945m.g, Thhalv10022798m.g, Thhalv10017996m.g, Thhalv10027493m.g, Thhalv10009684m.g, Thhalv10011703m.g, Thhalv10016024m.g, Thhalv10025357m.g, Thhalv10018938m.g, Thhalv10011326m.g, Thhalv10009449m.g, Thhalv10000091m.g, Thhalv10006631m.g, Thhalv10014292m.g, Thhalv10025746m.g, Thhalv10007750m.g, Thhalv10018633m.g, Thhalv10023836m.g, Thhalv10029140m.g,
Thhalv10006643m.g, Thhalv10009708m.g, Thhalv10027418m.g, Thhalv10020487m.g, Thhalv10016311m.g, Thhalv10007437m.g, Thhalv10011271m.g, Thhalv10023426m.g, Thhalv10014376m.g, Thhalv10025220m.g, Thhalv10022963m.g, Thhalv10010935m.g, Thhalv10004208m.g, Thhalv10016598m.g, Thhalv10017044m.g, Thhalv10025380m.g, Thhalv10004501m.g, Thhalv10025138m.g, Thhalv10016890m.g, Thhalv10018826m.g, Thhalv10004535m.g, Thhalv10019250m.g, Thhalv10000605m.g, Thhalv10023971m.g, Thhalv10026359m.g,
Thhalv10013261m.g, Thhalv10001997m.g, Thhalv10021875m.g, Thhalv10017775m.g, Thhalv10002588m.g, Thhalv10006813m.g, Thhalv10025105m.g, Thhalv10008464m.g, Thhalv10022546m.g, Thhalv10014297m.g, Thhalv10018212m.g, Thhalv10024260m.g, Thhalv10017194m.g, Thhalv10009226m.g, Thhalv10022215m.g, Thhalv10019167m.g, Thhalv10003042m.g, Thhalv10007250m.g, Thhalv10018770m.g, Thhalv10007122m.g, Thhalv10020852m.g, Thhalv10029126m.g, Thhalv10005324m.g, Thhalv10027416m.g, Thhalv10001755m.g,
Thhalv10013813m.g, Thhalv10015096m.g, Thhalv10011893m.g, Thhalv10002374m.g, Thhalv10024118m.g, Thhalv10017841m.g, Thhalv10019356m.g, Thhalv10007546m.g, Thhalv10021553m.g, Thhalv10008333m.g, Thhalv10029374m.g, Thhalv10007525m.g, Thhalv10010005m.g, Thhalv10007853m.g, Thhalv10002838m.g, Thhalv10005588m.g, Thhalv10017305m.g, Thhalv10020310m.g, Thhalv10016725m.g, Thhalv10010838m.g, Thhalv10003369m.g, Thhalv10009659m.g, Thhalv10028955m.g, Thhalv10019454m.g, Thhalv10004933m.g,
Thhalv10021596m.g, Thhalv10007186m.g, Thhalv10026854m.g, Thhalv10027137m.g, Thhalv10016713m.g, Thhalv10014506m.g, Thhalv10001242m.g, Thhalv10023551m.g, Thhalv10015523m.g, Thhalv10006894m.g, Thhalv10017911m.g, Thhalv10012843m.g, Thhalv10018612m.g, Thhalv10015328m.g, Thhalv10017404m.g, Thhalv10005671m.g, Thhalv10002586m.g, Thhalv10020619m.g, Thhalv10012376m.g, Thhalv10023151m.g, Thhalv10021283m.g, Thhalv10015396m.g, Thhalv10002946m.g, Thhalv10001612m.g, Thhalv10022948m.g,
Thhalv10006608m.g, Thhalv10016144m.g, Thhalv10021842m.g, Thhalv10027009m.g, Thhalv10021271m.g, Thhalv10007445m.g, Thhalv10013736m.g, Thhalv10005093m.g, Thhalv10002875m.g, Thhalv10000852m.g, Thhalv10015872m.g, Thhalv10017351m.g, Thhalv10007464m.g, Thhalv10009335m.g, Thhalv10013650m.g, Thhalv10020242m.g, Thhalv10007529m.g, Thhalv10012432m.g, Thhalv10000131m.g, Thhalv10028847m.g, Thhalv10011626m.g, Thhalv10014028m.g, Thhalv10004890m.g, Thhalv10004873m.g, Thhalv10004521m.g,
Thhalv10024850m.g, Thhalv10025396m.g, Thhalv10008700m.g, Thhalv10005839m.g

Regulon: Thhalv10021334m.g targets
